Urate degradation in Palleronia abyssalis

Class: Purine metabolism. Proteins placed by automatic annotation (unreviewed entries).

Other members. Genes: uao (PAA8504_02747, A0A2R8BXV3)
